Coenzyme A biosynthesis in Periweissella cryptocerci

Class: Cofactor biosynthesis. Proteins placed by automatic annotation (unreviewed entries).

Sub-pathway: CoA from (R)-pantothenate
Step 1 of 5: pantothenate kinase (EC 2.7.1.33). Genes: EQG49_07925 (A0A4P6YUM8)
  (R)-pantothenate + ATP = (R)-4'-phosphopantothenate + ADP + H(+) [RHEA:16373]
Step 3 of 5: phosphopantothenoylcysteine decarboxylase (EC 4.1.1.36); phosphopantothenate--cysteine ligase (CTP) (EC 6.3.2.5). Genes: coaBC (EQG49_01275, A0A4P6YRD1)
  N-[(R)-4-phosphopantothenoyl]-L-cysteine + H(+) = (R)-4'-phosphopantetheine + CO2 [RHEA:16793]
  (R)-4'-phosphopantothenate + L-cysteine + CTP = N-[(R)-4-phosphopantothenoyl]-L-cysteine + CMP + diphosphate + H(+) [RHEA:19397]
Step 4 of 5: pantetheine-phosphate adenylyltransferase (EC 2.7.7.3). Genes: coaD (EQG49_10750, A0A4P6YVX9)
  (R)-4'-phosphopantetheine + ATP + H(+) = 3'-dephospho-CoA + diphosphate [RHEA:19801]
Step 5 of 5: dephospho-CoA kinase (EC 2.7.1.24). Genes: coaE (EQG49_01840, A0A4P6YRP2)
  3'-dephospho-CoA + ATP = ADP + CoA + H(+) [RHEA:18245]
